Pyrimidine salvage in Halopseudomonas nanhaiensis SCS 2-3

Genome GCF_020025155.1 (Gammaproteobacteria); 4 of 11 orthologous groups present.

- SsnA, Cytosine deaminase (COG0402; EC 3.5.4.1): KEM63_RS11020 (WP_223651618.1, 446 aa)
- Upp, Uracil phosphoribosyltransferase (COG0035; EC 2.4.2.9): KEM63_RS14085 (WP_223652716.1, 213 aa)
- PyrR, Uracil phosphoribosyltransferase (COG2065; EC 2.4.2.9): KEM63_RS16015 (WP_223655898.1, 167 aa)
- NrdA, Ribonucleotide reductase alpha subunit (COG0209; EC 1.17.4.1): KEM63_RS08855 (WP_223650812.1, 717 aa)
Not found in this genome: Cdd (COG0295), Udk (COG0572), DeoA (COG0213), NrdB (COG0208), Tdk (COG1435), Udp (COG2820), URH1 (COG1957)
